Organism: Ananas comosus
Source: MapMan bin assignment (PLAZA 5.0)

Precursor Z (3):
- Aco010835
- Aco015685
- Aco022647

Molybdopterin (3):
LOC109725681, Aco018465, LOC109711317

Ion insertion (1):
- LOC109710414 (molybdopterin biosynthesis protein CNX1)

Modification (1):
Aco008369

MapMan bin: Coenzyme metabolism > molybdenum cofactor biosynthesis
Identifier: 7.1
Parent bin: Coenzyme metabolism
Child terms with annotated genes: Coenzyme metabolism > molybdenum cofactor biosynthesis > precursor Z biosynthesis (3); Coenzyme metabolism > molybdenum cofactor biosynthesis > molybdopterin biosynthesis (3); Coenzyme metabolism > molybdenum cofactor biosynthesis > molybdenum ion insertion (1); Coenzyme metabolism > molybdenum cofactor biosynthesis > modification (1)
